Pyruvate metabolism in Endozoicomonas elysicola DSM 22380
Subsystem of EMBL GEMs Endozoicomonas elysicola DSM 22380, a genome-scale metabolic model of Endozoicomonas elysicola DSM 22380. It holds 13 reactions and 24 genes.
The model file names no subsystems; reactions are grouped by the subsystem or pathway that their identifiers have in BiGG, VMH, KEGG or MetaCyc, so a group may be only a fragment of its pathway.

1. Acetate kinase (ACKr), EC 2.7.2.15
   Acetate + ATP ⇌ Acetyl phosphate + ADP  (cytosol)
   Genes: WP_020582331.1 or WP_020584781.1

2. Phosphotransacetylase (PTAr), EC 2.3.1.8
   Acetyl-CoA + Phosphate ⇌ Acetyl phosphate + CoA  (cytosol)
   Genes: WP_026258226.1

3. Acetyl-CoA synthetase (ACS), EC 6.2.1.1
   Acetate + ATP + CoA → Acetyl-CoA + AMP + Diphosphate  (cytosol)
   Genes: WP_020581004.1 or WP_020581374.1 or WP_020583247.1

4. Acetaldehyde dehydrogenase (acetylating) (ACALD), EC 1.2.1.10
   Acetaldehyde + CoA + NAD+ ⇌ Acetyl-CoA + H+ + NADH  (cytosol)
   Genes: WP_020581446.1 or WP_020582522.1 or WP_026258653.1

5. Acetaldehyde dehydrogenase (ADHEr)
   Acetyl-CoA + 2 H+ + 2 NADH → CoA + Ethanol + 2 NAD+  (cytosol)
   Genes: WP_020581446.1

6. Alcohol dehydrogenase (ethanol) (ALCD2x), EC 1.1.1.71
   Ethanol + NAD+ ⇌ Acetaldehyde + H+ + NADH  (cytosol)
   Genes: WP_020581446.1 or WP_020581480.1 or WP_020582070.1 or WP_020582511.1 or WP_026258372.1

7. Alcohol dehydrogenase  reverse rxn  acetaldehyde   ethanol (ALCD2ir), EC 1.1.1.71
   Acetaldehyde + H+ + NADH → Ethanol + NAD+  (cytosol)
   Genes: WP_020581446.1 or WP_020581480.1 or WP_020582070.1

8. Aldose reductase (acetol) (ALR3)
   Acetol + H+ + NADPH → (S)-Propane-1,2-diol + NADP+  (cytosol)

9. Lactate racemase (LacR), EC 5.1.2.1
   L-Lactate ⇌ D-Lactate  (cytosol)

10. Oxaloacetate decarboxylase (OAADC), EC 4.1.1.3
   H+ + Oxaloacetate → CO2 + Pyruvate  (cytosol)
   Genes: WP_020581002.1 or WP_020584879.1 or (WP_020582722.1 and WP_020582723.1 and WP_020582724.1)

11. Pyruvate formate lyase (PFL), EC 2.3.1.54
   CoA + Pyruvate → Acetyl-CoA + Formate  (cytosol)
   Genes: WP_020582727.1 or WP_026258618.1 or (WP_020582727.1 and WP_026258284.1) or (WP_026258284.1 and WP_026258618.1) or (WP_020582727.1 and WP_026258284.1 and WP_026258618.1)

12. Pyruvate flavodoxin oxidoreductase (PFOR), EC 1.2.7.-, 1.2.7.1
   CoA + H+ + Pyruvate + Flavodoxin (oxidized) - obsolete → Acetyl-CoA + CO2 + Flavodoxin (reduced) - obsolete  (cytosol)
   Genes: WP_020584793.1 and WP_026258605.1

13. Pyruvate synthase (POR5)
   CoA + 2 Flavodoxin semi oxidized + Pyruvate → Acetyl-CoA + CO2 + 2 Flavodoxin reduced + H+  (cytosol)
   Genes: WP_020581907.1 or (WP_020584793.1 and WP_026258605.1)

Genes: WP_020581446.1, WP_020582522.1, WP_026258653.1, WP_020582331.1, WP_020584781.1, WP_020581004.1, WP_020581374.1, WP_020583247.1, WP_020581480.1, WP_020582070.1, WP_020582511.1, WP_026258372.1, WP_020581002.1, WP_020584879.1, WP_020582722.1, WP_020582723.1, WP_020582724.1, WP_020582727.1, WP_026258618.1, WP_026258284.1, WP_020584793.1, WP_026258605.1, WP_020581907.1, WP_026258226.1